O-Antigen nucleotide sugar biosynthesis - Alicyclobacillus curvatus
KEGG pathway acur00541
Organism: Alicyclobacillus curvatus (Prokaryotes > Bacteria > Bacilli > Alicyclobacillus)
Derived from the reference map by orthology, which does not show that the pathway is active here.
Class: Metabolism > Glycan biosynthesis and metabolism

[dTDP-L-Rha biosynthesis, Glc-1P => dTDP-L-Rha (module M00793, complete in this genome)]
(1) D-Glucose 1-phosphate => dTDP-glucose. dTTP + D-Glucose 1-phosphate <=> Diphosphate + dTDP-glucose (R02328, EC 2.7.7.24). Catalysed by glucose-1-phosphate thymidylyltransferase: JZ785_13445.
(2) dTDP-glucose => dTDP-4-oxo-6-deoxy-D-glucose. dTDP-glucose <=> dTDP-4-oxo-6-deoxy-D-glucose + H2O (R06513, EC 4.2.1.46). Catalysed by dTDP-glucose 4,6-dehydratase: rfbB (JZ785_13425).
(3) dTDP-4-oxo-6-deoxy-D-glucose <=> dTDP-4-dehydro-beta-L-rhamnose (R06514, EC 5.1.3.13). Catalysed by dTDP-4-dehydrorhamnose 3,5-epimerase: rfbC (JZ785_13415).
(4) dTDP-4-dehydro-beta-L-rhamnose => dTDP-L-rhamnose. dTDP-L-rhamnose + NADP+ <=> dTDP-4-dehydro-beta-L-rhamnose + NADPH + H+ (R02777, EC 1.1.1.133). Catalysed by dTDP-4-dehydrorhamnose reductase: rfbD (JZ785_13420).

[GDP-DDmanHep biosynthesis, sedoheptulose-7P => GDP-DDmanHep (module M01028, complete in this genome)]
(1) Sedoheptulose 7-phosphate <=> D-glycero-alpha-D-manno-Heptose 7-phosphate (R09769, EC 5.3.1.28). Catalysed by D-sedoheptulose 7-phosphate isomerase: JZ785_20280, JZ785_22645.
(2) D-glycero-alpha-D-manno-Heptose 7-phosphate => D-glycero-alpha-D-manno-Heptose 1,7-bisphosphate. D-glycero-alpha-D-manno-Heptose 7-phosphate + ATP <=> D-glycero-alpha-D-manno-Heptose 1,7-bisphosphate + ADP (R09770, EC 2.7.1.168). Catalysed by D-glycero-alpha-D-manno-heptose-7-phosphate kinase: JZ785_20290.
(3) D-glycero-alpha-D-manno-Heptose 1,7-bisphosphate => D-glycero-alpha-D-manno-Heptose 1-phosphate. D-glycero-alpha-D-manno-Heptose 1,7-bisphosphate + H2O <=> D-glycero-alpha-D-manno-Heptose 1-phosphate + Orthophosphate (R09771, EC 3.1.3.83). Catalysed by D-glycero-D-manno-heptose 1,7-bisphosphate phosphatase: JZ785_05065, JZ785_20275.
(4) D-glycero-alpha-D-manno-Heptose 1-phosphate => GDP-D-glycero-alpha-D-manno-heptose. D-glycero-alpha-D-manno-Heptose 1-phosphate + GTP <=> GDP-D-glycero-alpha-D-manno-heptose + Diphosphate (R09772, EC 2.7.7.71). Catalysed by D-glycero-alpha-D-manno-heptose 1-phosphate guanylyltransferase: JZ785_20285.

[GDP-D-Rha biosynthesis, GDP-Man => GDP-D-Rha (module M01018, partly present)]
(1) GDP-mannose => GDP-4-dehydro-6-deoxy-D-mannose. Reaction R00888. No gene is listed for this step.
(2) GDP-4-dehydro-6-deoxy-D-mannose => GDP-6-deoxy-D-mannose. GDP-6-deoxy-D-mannose + NAD+ <=> GDP-4-dehydro-6-deoxy-D-mannose + NADH + H+ (R03397, EC 1.1.1.281). Catalysed by GDP-4-dehydro-6-deoxy-D-mannose reductase: JZ785_22290. Alternatively: GDP-6-deoxy-D-mannose + NADP+ <=> GDP-4-dehydro-6-deoxy-D-mannose + NADPH + H+ (R03399, EC 1.1.1.281). Catalysed by GDP-4-dehydro-6-deoxy-D-mannose reductase: JZ785_22290.

[Further reactions]
- UDP-glucose => UDP-glucuronate. UDP-glucose + H2O + 2 NAD+ <=> UDP-glucuronate + 2 NADH + 2 H+ (R00286, EC 1.1.1.22). Catalysed by UDPglucose 6-dehydrogenase: JZ785_07405, JZ785_26925.
- Sedoheptulose 7-phosphate <=> D-glycero-beta-D-manno-Heptose 7-phosphate (R05645, EC 5.3.1.28). Catalysed by D-sedoheptulose 7-phosphate isomerase: JZ785_20280, JZ785_22645.
- D-glycero-beta-D-manno-Heptose 1,7-bisphosphate => D-glycero-beta-D-manno-Heptose 1-phosphate. D-glycero-beta-D-manno-Heptose 1,7-bisphosphate + H2O <=> D-glycero-beta-D-manno-Heptose 1-phosphate + Orthophosphate (R05647, EC 3.1.3.82). Catalysed by D-glycero-D-manno-heptose 1,7-bisphosphate phosphatase: JZ785_05065, JZ785_20275.
- D-Glucose 1-phosphate <=> CDP-glucose. CTP + D-Glucose 1-phosphate <=> Diphosphate + CDP-glucose (R00956, EC 2.7.7.33). Catalysed by glucose-1-phosphate cytidylyltransferase: rfbF (JZ785_26910).
- UDP-N-acetyl-2-amino-2-deoxy-D-glucuronate => UDP-2-acetamido-2-deoxy-alpha-D-ribo-hex-3-uluronate. UDP-N-acetyl-2-amino-2-deoxy-D-glucuronate + NAD+ <=> UDP-2-acetamido-2-deoxy-alpha-D-ribo-hex-3-uluronate + NADH + H+ (R10140, EC 1.1.1.335). Catalysed by UDP-N-acetyl-2-amino-2-deoxyglucuronate dehydrogenase: JZ785_25225.
- UDP-N-acetyl-alpha-D-glucosamine <=> UDP-N-acetyl-D-mannosamine (R00420, EC 5.1.3.14). Catalysed by UDP-N-acetylglucosamine 2-epimerase (non-hydrolysing): wecB (JZ785_19710).
- D-Mannose 1-phosphate <=> GDP-mannose. GTP + D-Mannose 1-phosphate <=> Diphosphate + GDP-mannose (R00885, EC 2.7.7.13). Catalysed by mannose-1-phosphate guanylyltransferase: JZ785_22285, JZ785_23430; mannose-1-phosphate guanylyltransferase / mannose-6-phosphate isomerase: JZ785_07540.
- D-Glucose 1-phosphate <=> UDP-glucose. UTP + D-Glucose 1-phosphate <=> Diphosphate + UDP-glucose (R00289, EC 2.7.7.9). Catalysed by UTP--glucose-1-phosphate uridylyltransferase: galU (JZ785_07545), galU (JZ785_22280).
- N-Acetyl-alpha-D-glucosamine 1-phosphate => UDP-N-acetyl-alpha-D-glucosamine. UTP + N-Acetyl-alpha-D-glucosamine 1-phosphate <=> Diphosphate + UDP-N-acetyl-alpha-D-glucosamine (R00416, EC 2.7.7.23). Catalysed by bifunctional UDP-N-acetylglucosamine pyrophosphorylase / glucosamine-1-phosphate N-acetyltransferase: glmU (JZ785_17025).

[Modules complete in this genome]
- dTDP-L-Rha biosynthesis, Glc-1P => dTDP-L-Rha (M00793)
- GDP-DDmanHep biosynthesis, sedoheptulose-7P => GDP-DDmanHep (M01028)
